UMP biosynthesis via de novo pathway in Marinirhabdus gelatinilytica

Class: Pyrimidine metabolism. Proteins placed by automatic annotation (unreviewed entries).

Sub-pathway: (S)-dihydroorotate from bicarbonate
Step 1 of 3: carbamoyl-phosphate synthase (glutamine-hydrolyzing) (EC 6.3.5.5); glutaminase (EC 3.5.1.2). Genes: carA (C8D94_1011186, A0A370QMP6)
  hydrogencarbonate + L-glutamine + 2 ATP + H2O = carbamoyl phosphate + L-glutamate + 2 ADP + phosphate + 2 H(+) [RHEA:18633]
  L-glutamine + H2O = L-glutamate + NH4(+) [RHEA:15889]
Step 2 of 3: aspartate carbamoyltransferase (EC 2.1.3.2). Genes: pyrB (C8D94_103148, A0A370QAC5)
  carbamoyl phosphate + L-aspartate = N-carbamoyl-L-aspartate + phosphate + H(+) [RHEA:20013]

Sub-pathway: orotate from (S)-dihydroorotate (quinone route)
Step 1 of 1: dihydroorotate dehydrogenase (quinone) (EC 1.3.5.2). Genes: pyrD (C8D94_102110, A0A370QEY1)
  (S)-dihydroorotate + a quinone = orotate + a quinol [RHEA:30187]

Sub-pathway: UMP from orotate
Step 1 of 2: orotate phosphoribosyltransferase (EC 2.4.2.10). Genes: pyrE (C8D94_10466, A0A370Q8J9)
  orotidine 5'-phosphate + diphosphate = orotate + 5-phospho-alpha-D-ribose 1-diphosphate [RHEA:10380]
Step 2 of 2: orotidine-5'-phosphate decarboxylase (EC 4.1.1.23). Genes: pyrF (C8D94_104104, A0A370Q8N5)
  orotidine 5'-phosphate + H(+) = UMP + CO2 [RHEA:11596]
